(S)-allantoin degradation in Roseibium marinum

Class: Nitrogen metabolism. Proteins placed by automatic annotation (unreviewed entries).

Member: ureidoglycolate lyase (EC 4.3.2.3). Genes: allA (CLV41_1115, A0A2S3UM34)
  (S)-ureidoglycolate = urea + glyoxylate [RHEA:11304]
